Triacylglycerol biosynthesis in Mycobacterium talmoniae

Class: Glycerolipid metabolism. Proteins placed by automatic annotation (unreviewed entries).

Member: diacylglycerol O-acyltransferase (EC 2.3.1.20). Genes: BKN37_27110 (A0A1S1MES4), BKN37_26015 (A0A1S1MNT6), BKN37_16200 (A0A1S1NC18), BKN37_13500 (A0A1S1NDI4), BKN37_15160 (A0A1S1NHR9), BKN37_14030 (A0A1S1NHT6), BKN37_13410 (A0A1S1NI74), BKN37_10910 (A0A1S1NJT0), BKN37_00035 (A0A1S1NQG0)
  an acyl-CoA + a 1,2-diacyl-sn-glycerol = a triacyl-sn-glycerol + CoA [RHEA:10868]
